# Suds3
Organism: Mus musculus (translated from human by orthology)
Identifier: Q8BR65
Protein name: Sin3 histone deacetylase corepressor complex component SDS3

Regulation collected from pathway and interaction resources:
1. Cdk5 (Cyclin-dependent kinase 5) acts on Suds3 [SIGNOR, phosphoELM; PMID 15489224]
2. Signalling regulators without a cited paper, each acts on Suds3: Cdk2 [HPRD, PhosphoSite, iPTMnet, phosphoELM]
3. Phosphorylation at Ser228 by Cdk5 [KEA, PhosphoSite, SIGNOR; PMID 15489224]; Cdk5r1 [KEA, PhosphoSite, SIGNOR; PMID 15489224]
4. Phosphorylation at Ser234 by Cdk2 [HPRD, PhosphoSite, phosphoELM]
5. Phosphorylation at Ser236 by Cdk2 [HPRD, PhosphoSite, phosphoELM]
6. Phosphorylation at Ser237 by Cdk2 [HPRD, PhosphoSite, phosphoELM]
7. Phosphorylation at Thr244 by Cdk2 [HPRD, PhosphoSite, phosphoELM]
8. Binding partners, no direction known: Brms1 [HINT, Lit-BM-17, SPIKE; PMID 14581478, 16919237, 17145710]; Hdac1 [HINT, HPRD; PMID 11909966, 23752268, 26496610, 33961781, 35271311]; Sin3a [HINT, Lit-BM-17; PMID 11909966, 33961781, 12724404, 26186194]; Sin3b [HINT, Lit-BM-17; PMID 11909966, 33961781, 26186194]